XMP biosynthesis via de novo pathway in Anoxybacteroides amylolyticum

Class: Purine metabolism. Proteins placed by automatic annotation (unreviewed entries).

Sub-pathway: XMP from IMP
Step 1 of 1: IMP dehydrogenase (EC 1.1.1.205). Genes: guaB (GFC30_190, A0A160F608)
  IMP + NAD(+) + H2O = XMP + NADH + H(+) [RHEA:11708]
